Quorum sensing - Dyadobacter fanqingshengii
KEGG pathway dfq02024
Organism: Dyadobacter fanqingshengii (Prokaryotes > Bacteria > Bacteroidota > Dyadobacter)
Projected from a reference pathway through KEGG orthologs, so not all of it need apply to this organism.
Class: Cellular Processes > Cellular community - prokaryotes

Quorum sensing (QS) is a regulatory system that allows bacteria to share information about cell density and adjust gene expression accordingly. All QS bacteria produce and release chemical signal molecules called autoinducers (AIs) that increase in concentration as a function of cell density. The most commonly studied AIs belong to one of the following three categories: acylated homoserine lactones, also referred to as AI-1, used by Gram-negative bacteria; peptide signals, used by Gram-positive bacteria; and AI-2, used by both Gram-negative and Gram-positive bacteria. QS can be divided into at least 4 steps: production of AIs by the bacterial cell; release of AIs, either actively or passively, into the surrounding environment; recognition of AIs by specific receptors; and leading to changes in gene regulation once they exceed a threshold concentration. The processes controlled by QS include virulence, competence, conjugation, antibiotic production, motility, sporulation, and biofilm formation.

[Genes]
* NFI81_19735: anthranilate synthase component I family protein [K01657; EC 4.1.3.27]
* NFI81_19730: aminodeoxychorismate/anthranilate synthase component II [K01658; EC 4.1.3.27]
* NFI81_22425: AMP-binding protein [K01897; EC 6.2.1.3]
* NFI81_02910: glycoside hydrolase family 26 protein [K01218; EC 3.2.1.78]
* ribD (NFI81_16705): bifunctional diaminohydroxyphosphoribosylaminopyrimidine deaminase/5-amino-6-(5-phosphoribosylamino)uracil reductase RibD [K11752; EC 3.5.4.26, 1.1.1.193]
* NFI81_18230: DMT family transporter [K09936]
* yidC (NFI81_05340): membrane protein insertase YidC [K03217]
* secDF (NFI81_20675): protein translocase subunit SecDF [K12257]
* secE (NFI81_21210): preprotein translocase subunit SecE [K03073]
* secG (NFI81_24840): preprotein translocase subunit SecG [K03075]
* secY (NFI81_16500): preprotein translocase subunit SecY [K03076]
* yajC (NFI81_13745): preprotein translocase subunit YajC [K03210]
* secA (NFI81_20585): preprotein translocase subunit SecA [K03070; EC 7.4.2.8]
* ftsY (NFI81_20730): signal recognition particle-docking protein FtsY [K03110]
* ffh (NFI81_21650): signal recognition particle protein [K03106; EC 3.6.5.4]
* NFI81_03920: phospholipase C, phosphocholine-specific [K01114; EC 3.1.4.3]
* NFI81_07595: phospholipase C, phosphocholine-specific [K01114; EC 3.1.4.3]
* NFI81_21945: phospholipase C, phosphocholine-specific [K01114; EC 3.1.4.3]
